Organism: Circaetus pectoralis. Proteins placed by automatic annotation (unreviewed entries).

Member: cholesterol 7-desaturase (EC 1.14.19.21). Genes: Daf36 (CIRPEC_R04178, A0A7L4A7A7)
  cholesterol + NADPH + O2 + H(+) = 7-dehydrocholesterol + NADP(+) + 2 H2O [RHEA:45024]
  cholesterol + NADH + O2 + H(+) = 7-dehydrocholesterol + NAD(+) + 2 H2O [RHEA:51644]

Pathway: dafachronic acid biosynthesis (steroid hormone biosynthesis) in Circaetus pectoralis.
